Gut microbiome atlas model msp_1978: Pyruvate metabolism
Organism: unclassified Bacteroidales (metagenomic species pangenome msp_1978)
11 reactions.
The model file names no subsystems; reactions are grouped by the subsystem or pathway that their identifiers have in BiGG, VMH, KEGG or MetaCyc, so a group may be only a fragment of its pathway.

- NAD + L-Malate <=> NADH + CO2 + Pyruvate in the cytosol. (S)-Malate:NADP+ oxidoreductase(oxaloacetate-decarboxylating) (EC 1.1.1.38, 1.1.1.39, 1.1.1.40, 4.1.1.3), no gene assigned.
- H2O + ATP + Pyruvate => Phosphate + AMP + Phosphoenolpyruvate + H+ in the cytosol. ATP:pyruvate,water phosphotransferase (EC 2.7.9.2), no gene assigned.
- PPi + AMP + Phosphoenolpyruvate => ATP + Phosphate + Pyruvate + H+ in the cytosol. ATP:pyruvate,orthophosphate phosphotransferase (EC 2.7.9.1), no gene assigned.
- NADP + L-Malate <=> NADPH + CO2 + Pyruvate in the cytosol. (S)-Malate:NADP+ oxidoreductase(oxaloacetate-decarboxylating) (EC 1.1.1.38, 1.1.1.39, 1.1.1.40, 4.1.1.3), no gene assigned.
- Oxaloacetate + H+ => CO2 + Pyruvate in the cytosol. Oxaloacetate carboxy-lyase (EC 4.1.1.3), no gene assigned.
- CoA + Acetyl adenylate => AMP + Acetyl-CoA in the cytosol. Acetyl adenylate:CoA ligase (AMP-forming) (EC 6.2.1.1), no gene assigned.
- H2O + Acetyl-CoA => CoA + Acetate + H+ in the cytosol. Acetyl-CoA hydrolase (EC 3.1.2.1), no gene assigned.
- PPi + Acetyl adenylate => ATP + Acetate + H+ in the cytosol. Acetate:CoA ligase (AMP-forming) (EC 6.2.1.1), no gene assigned.
- H2O + (R)-S-Lactoylglutathione => GSH + H+ + D-Lactate in the cytosol. S-(2-Hydroxyacyl)glutathione hydrolase (EC 3.1.2.6), no gene assigned.
- 2 Cytochrome c3+ + D-Lactate => Pyruvate + 2 H+ + 2 Cytochrome c2+ in the cytosol. (R)-Lactate:ferricytochrome-c 2-oxidoreductase (EC 1.1.2.4, 1.1.2.5), no gene assigned.
- (R)-S-Lactoylglutathione => GSH + 2-Oxopropanal in the cytosol. (R)-S-Lactoylglutathione methylglyoxal-lyase (isomerizing) (EC 4.4.1.5), no gene assigned.